Organism: Streptomyces zagrosensis. Proteins placed by automatic annotation (unreviewed entries).

Sub-pathway: D-alanine from L-alanine
Step 1 of 1: alanine racemase (EC 5.1.1.1). Genes: FHS42_006687 (A0A7W9QGB3)
  L-alanine = D-alanine [RHEA:20249]

Pathway: D-alanine biosynthesis (amino-acid biosynthesis) in Streptomyces zagrosensis.
